Protein modification > phosphorylation > TKL protein kinase superfamily > protein kinase (PERK-related)
Brassica rapa, MapMan bin assignment (PLAZA 5.0)

Identifier: 18.4.1.32
Parent bin: Protein modification > phosphorylation > TKL protein kinase superfamily

Genes assigned to this bin (6):
BraA01t04028Z, BraA02t05963Z, BraA03t12989Z, BraA05t22379Z, BraA08t32144Z, BraA10t43503Z
